One subsystem of EMBL GEMs Kutzneria albida DSM 43870, a genome-scale metabolic model of Kutzneria albida DSM 43870: 12 reactions and 27 genes.
The model file names no subsystems; reactions are grouped by the subsystem or pathway that their identifiers have in BiGG, VMH, KEGG or MetaCyc, so a group may be only a fragment of its pathway.

1. Oxoglutarate dehydrogenase (dihydrolipoamide S-succinyltransferase), EC 2.3.1.61
   CoA + S Succinyldihydrolipoamide => Succinyl-CoA + Dihydrolipoamide  (cytosol)
   Genes: WP_025355495.1 or WP_025361043.1

2. Succinyl-CoA synthetase (ADP-forming), EC 6.2.1.5
   ATP + CoA + Succinate <=> ADP + Phosphate + Succinyl-CoA  (cytosol)
   Genes: WP_025361271.1 and WP_025361272.1

3. Fumarate reductase
   Fumarate + Menaquinol 8 => Menaquinone 8 + Succinate  (cytosol)
   Genes: (WP_025359914.1 and WP_025361205.1 and WP_025361206.1 and WP_030110651.1) or (WP_025359915.1 and WP_025361205.1 and WP_025361206.1 and WP_030110651.1) or (WP_025361205.1 and WP_025361206.1 and WP_025361207.1 and WP_030110651.1)

4. Fumarate reductase, EC 1.3.99.1
   2-Demethylmenaquinol 8 + Fumarate => 2-Demethylmenaquinone 8 + Succinate  (cytosol)
   Genes: (WP_025359914.1 and WP_025361205.1 and WP_025361206.1 and WP_030110651.1) or (WP_025359915.1 and WP_025361205.1 and WP_025361206.1 and WP_030110651.1) or (WP_025361205.1 and WP_025361206.1 and WP_025361207.1 and WP_030110651.1)

5. Fumarase, EC 4.2.1.2
   Fumarate + H2O <=> L-Malate  (cytosol)
   Genes: WP_025354515.1 or WP_025358898.1 or WP_035968240.1

6. Malate dehydrogenase, EC 1.1.1.37
   L-Malate + NAD+ <=> H+ + NADH + Oxaloacetate  (cytosol)
   Genes: WP_025357129.1 or WP_025361235.1 or WP_030108373.1 or WP_081789500.1

7. Citrate synthase, EC 2.3.3.3
   Acetyl-CoA + H2O + Oxaloacetate => Citrate + CoA + H+  (cytosol)
   Genes: WP_025354252.1 or WP_025355997.1 or WP_025359590.1 or WP_042220170.1 or WP_042220336.1

8. Aconitase, EC 4.2.1.3
   Citrate <=> Isocitrate  (cytosol)
   Genes: WP_025356467.1

9. Isocitrate dehydrogenase (NADP), EC 1.1.1.42
   Isocitrate + NADP+ <=> 2-Oxoglutarate + CO2 + NADPH  (cytosol)
   Genes: WP_025361223.1

10. 2 oxoglutarate decarboxylase, EC 4.1.1.71
   2-Oxoglutarate + H+ => CO2 + Succinic semialdehyde  (cytosol)
   Genes: WP_025361015.1

11. Citrate lyase, EC 4.1.3.6
   Citrate => Acetate + Oxaloacetate  (cytosol)
   Genes: WP_025359014.1

12. Succinate dehydrogenase, EC 1.3.5.1
   FADH2 + Fumarate => FAD + Succinate  (cytosol)
   Genes: WP_025354136.1 or (WP_025359914.1 and WP_025361205.1 and WP_025361206.1 and WP_030110651.1) or (WP_025359915.1 and WP_025361205.1 and WP_025361206.1 and WP_030110651.1) or (WP_025361205.1 and WP_025361206.1 and WP_025361207.1 and WP_030110651.1)

Subsystem: Citric Acid Cycle